Peptidoglycan biosynthesis in Gracilibacillus thailandensis

Class: Cell wall biogenesis. Proteins placed by automatic annotation (unreviewed entries).

Member: UDP-N-acetylmuramate dehydrogenase (EC 1.3.1.98). Genes: murB (GH885_13695, A0A6N7QZ15)
  UDP-N-acetyl-alpha-D-muramate + NADP(+) = UDP-N-acetyl-3-O-(1-carboxyvinyl)-alpha-D-glucosamine + NADPH + H(+) [RHEA:12248]
Member: glutamate racemase (EC 5.1.1.3). Genes: racE (GH885_03095, A0A6N7QW07)
  L-glutamate = D-glutamate [RHEA:12813]
Member: UDP-N-acetylmuramoyl-L-alanine--D-glutamate ligase (EC 6.3.2.9). Genes: murD (GH885_10330, A0A6N7QXH9)
  UDP-N-acetyl-alpha-D-muramoyl-L-alanine + D-glutamate + ATP = UDP-N-acetyl-alpha-D-muramoyl-L-alanyl-D-glutamate + ADP + phosphate + H(+) [RHEA:16429]
Member: UDP-N-acetylglucosamine 1-carboxyvinyltransferase (EC 2.5.1.7). Genes: murA (GH885_06980, A0A6N7QVD3), murA (GH885_20085, A0A6N7R673)
  phosphoenolpyruvate + UDP-N-acetyl-alpha-D-glucosamine = UDP-N-acetyl-3-O-(1-carboxyvinyl)-alpha-D-glucosamine + phosphate [RHEA:18681]
Member: UDP-N-acetylmuramate--L-alanine ligase (EC 6.3.2.8). Genes: murC (GH885_18080, A0A6N7R4S1)
  UDP-N-acetyl-alpha-D-muramate + L-alanine + ATP = UDP-N-acetyl-alpha-D-muramoyl-L-alanine + ADP + phosphate + H(+) [RHEA:23372]
Member: UDP-N-acetylmuramoyl-L-alanyl-D-glutamate--2,6-diaminopimelate ligase (EC 6.3.2.13). Genes: murE (GH885_10320, A0A6N7R368)
  UDP-N-acetyl-alpha-D-muramoyl-L-alanyl-D-glutamate + meso-2,6-diaminopimelate + ATP = UDP-N-acetyl-alpha-D-muramoyl-L-alanyl-gamma-D-glutamyl-meso-2,6-diaminopimelate + ADP + phosphate + H(+) [RHEA:23676]
Member: phospho-N-acetylmuramoyl-pentapeptide-transferase (EC 2.7.8.13). Genes: mraY (GH885_10325, A0A6N7QX84)
  UDP-N-acetyl-alpha-D-muramoyl-L-alanyl-gamma-D-glutamyl-meso-2,6-diaminopimeloyl-D-alanyl-D-alanine + di-trans,octa-cis-undecaprenyl phosphate = di-trans,octa-cis-undecaprenyl diphospho-N-acetyl-alpha-D-muramoyl-L-alanyl-D-glutamyl-meso-2,6-diaminopimeloyl-D-alanyl-D-alanine + UMP [RHEA:28386]
Member: undecaprenyldiphospho-muramoylpentapeptide beta-N-acetylglucosaminyltransferase (EC 2.4.1.227). Genes: murG (GH885_20420, A0A6N7R5X4)
  di-trans,octa-cis-undecaprenyl diphospho-N-acetyl-alpha-D-muramoyl-L-alanyl-D-glutamyl-meso-2,6-diaminopimeloyl-D-alanyl-D-alanine + UDP-N-acetyl-alpha-D-glucosamine = di-trans,octa-cis-undecaprenyl diphospho-[N-acetyl-alpha-D-glucosaminyl-(1->4)]-N-acetyl-alpha-D-muramoyl-L-alanyl-D-glutamyl-meso-2,6-diaminopimeloyl-D-alanyl-D-alanine + UDP + H(+) [RHEA:31227]
Other members. Genes: GH885_10310 (A0A6N7QYZ2), GH885_10315 (A0A6N7R0L7), GH885_13350 (A0A6N7R1W9), GH885_15515 (A0A6N7R2Z5), GH885_12865 (A0A6N7R3B8), GH885_15720 (A0A6N7R3H2)
